MapMan bin: Protein homeostasis > proteolysis > cysteine-type peptidase activities > C97-class peptidase (PPPDE)
Species: Setaria viridis
Database: MapMan bin assignment (PLAZA 5.0)
Identifier: 19.4.1.7
Parent bin: Protein homeostasis > proteolysis > cysteine-type peptidase activities

Genes assigned to this bin (12):
LOC117838730, LOC117837959, LOC117851839, LOC117853986, LOC117865171, LOC117839876, LOC117837494, Sevir.4G005000, LOC117841528, LOC117837138, LOC117863131, LOC117838667
